Organism: Cohnella nanjingensis. Proteins placed by automatic annotation (unreviewed entries).

Sub-pathway: FAD from FMN
Step 1 of 1: FAD synthase (EC 2.7.7.2); riboflavin kinase (EC 2.7.1.26). Genes: H7C19_19470 (A0A7X0VGH7)
  FMN + ATP + H(+) = FAD + diphosphate [RHEA:17237]
  riboflavin + ATP = FMN + ADP + H(+) [RHEA:14357]

Pathway: FAD biosynthesis (cofactor biosynthesis) in Cohnella nanjingensis.
